One subsystem of EMBL GEMs Thermoanaerobacter uzonensis DSM 18761, a genome-scale metabolic model of Thermoanaerobacter uzonensis DSM 18761: 3 reactions and 2 genes.
The model file names no subsystems; reactions are grouped by the subsystem or pathway that their identifiers have in BiGG, VMH, KEGG or MetaCyc, so a group may be only a fragment of its pathway.

1. Calcium transport via ABC system, EC 3.6.3.8
   ATP [cytosol] + H2O [cytosol] + Calcium [extracellular space] → ADP [cytosol] + Calcium [cytosol] + H+ [cytosol] + Phosphate [cytosol]
   Genes: WP_072969272.1

2. Nitrate reductase (Menaquinol-8) (periplasm)
   2 H+ [cytosol] + Menaquinol 8 [cytosol] + Nitrate [cytosol] → H2O [cytosol] + Menaquinone 8 [cytosol] + Nitrite [cytosol] + 2 H+ [periplasm]

3. Thioredoxin reductase (NADPH), EC 1.8.1.9
   H+ + NADPH + Oxidized thioredoxin → NADP+ + Reduced thioredoxin  (cytosol)
   Genes: WP_072968197.1

Subsystem: Oxidative Phosphorylation